D-Amino acid metabolism - Granulicella mallensis
KEGG pathway gma00470
Organism: Granulicella mallensis (Prokaryotes > Bacteria > Acidobacteriota > Granulicella)
Genes are placed on KEGG's reference pathway by orthology. The organism may not use every step.
Class: Metabolism > Metabolism of other amino acids

Hydroxyproline degradation, trans-4-hydroxy-L-proline => 2-oxoglutarate (module M00948, complete in this genome):
(1) Hydroxyproline <=> cis-4-Hydroxy-D-proline (R03296, EC 5.1.1.8). Catalysed by 4-hydroxyproline epimerase: AciX8_4767.
(2) cis-4-Hydroxy-D-proline => 1-Pyrroline-4-hydroxy-2-carboxylate. cis-4-Hydroxy-D-proline + Acceptor <=> 1-Pyrroline-4-hydroxy-2-carboxylate + Reduced acceptor (R11428, EC 1.5.99.-). Catalysed by D-hydroxyproline dehydrogenase subunit beta: AciX8_4768; D-hydroxyproline dehydrogenase subunit alpha: AciX8_4770; D-hydroxyproline dehydrogenase subunit gamma: AciX8_4769.
(3) 1-Pyrroline-4-hydroxy-2-carboxylate => 2,5-Dioxopentanoate. 1-Pyrroline-4-hydroxy-2-carboxylate + H2O <=> 2,5-Dioxopentanoate + Ammonia (R02280, EC 3.5.4.22). Catalysed by 1-pyrroline-4-hydroxy-2-carboxylate deaminase: AciX8_4771.
(4) 2,5-Dioxopentanoate => 2-Oxoglutarate. 2,5-Dioxopentanoate + NADP+ + H2O <=> 2-Oxoglutarate + NADPH + H+ (R00264, EC 1.2.1.26). Catalysed by 2,5-dioxopentanoate dehydrogenase: AciX8_4782.

Further reactions:
L-Alanine <=> D-Alanine (R00401, EC 5.1.1.1). Catalysed by alanine racemase: AciX8_4435.
D-Alanine => D-Alanyl-D-alanine. ATP + 2 D-Alanine <=> ADP + Orthophosphate + D-Alanyl-D-alanine (R01150, EC 6.3.2.4). Catalysed by D-alanine-D-alanine ligase: AciX8_0073.
D-Glutamate => UDP-N-acetylmuramoyl-L-alanyl-D-glutamate. ATP + UDP-N-acetylmuramoyl-L-alanine + D-Glutamate <=> ADP + Orthophosphate + UDP-N-acetylmuramoyl-L-alanyl-D-glutamate (R02783, EC 6.3.2.9). Catalysed by UDP-N-acetylmuramoylalanine--D-glutamate ligase: AciX8_3881.
L-Glutamate <=> D-Glutamate (R00260, EC 5.1.1.3). Catalysed by glutamate racemase: AciX8_2737.
LL-2,6-Diaminoheptanedioate <=> meso-2,6-Diaminoheptanedioate (R02735, EC 5.1.1.7). Catalysed by diaminopimelate epimerase: AciX8_2141.
meso-2,6-Diaminoheptanedioate => L-Lysine. meso-2,6-Diaminoheptanedioate <=> L-Lysine + CO2 (R00451, EC 4.1.1.20). Catalysed by diaminopimelate decarboxylase: AciX8_3187.

Compounds on the reference map, across all species:
Pyruvate; L-Glutamate; 2-Oxoglutarate; Oxaloacetate; Glycine; L-Alanine; L-Lysine; L-Aspartate; L-Arginine; L-Glutamine; L-Serine; L-Methionine; L-Ornithine; L-Phenylalanine; Acetaldehyde; L-Cysteine; D-Alanine; Putrescine; L-Histidine; L-Proline; Phenylpyruvate; L-Threonine; D-Glutamate; D-Aspartate; 5-Aminopentanoate; 2,5-Dioxopentanoate; D-Ornithine; N-Acetyl-L-glutamate; LL-2,6-Diaminoheptanedioate; meso-2,6-Diaminoheptanedioate; UDP-N-acetylmuramoyl-L-alanyl-D-glutamate; D-Lysine; D-Serine; D-Proline; D-Arginine; D-Cysteine; D-Glutamine; D-Threonine; D-Methionine; D-Alanyl-D-alanine; 5-Amino-2-oxopentanoic acid; Hydroxyproline; 4-Methylthio-2-oxobutanoic acid; Bacitracin; Cadaverine; D-Lombricine; 5-Oxo-D-proline; D-Phenylalanine; N-Phospho-D-lombricine; 6-Amino-2-oxohexanoate; 2-Amino-4-oxopentanoic acid; cis-4-Hydroxy-D-proline; 1-Pyrroline-2-carboxylate; 5-Guanidino-2-oxopentanoate; 5-D-Glutamyl-D-glutamyl-peptide; (2R,4S)-2,4-Diaminopentanoate; O-D-Alanyl-poly(ribitol phosphate); 1-Pyrroline-4-hydroxy-2-carboxylate; D-Alanyl-alanyl-poly(glycerolphosphate); (2R,5S)-2,5-Diaminohexanoate; N-Acetyl-D-phenylalanine; 2-Amino-5-oxohexanoate; Linatine; 2-Oxo-4-hydroxy-5-aminovalerate; Pyrrole-2-carboxylate; D-Histidine; Staphylopine; (2S)-2-Amino-4-{[(1R)-1-carboxy-2-(1H-imidazol-4-yl)ethyl]amino}butanoate; N-Acetyl-D-glutamate

Modules complete in this genome:
Hydroxyproline degradation, trans-4-hydroxy-L-proline => 2-oxoglutarate (M00948)

Related pathways:
Glycolysis / Gluconeogenesis; Citrate cycle (TCA cycle); Alanine, aspartate and glutamate metabolism; Glycine, serine and threonine metabolism; Cysteine and methionine metabolism; Lysine biosynthesis; Lysine degradation; Arginine and proline metabolism; Histidine metabolism; Phenylalanine metabolism; Peptidoglycan biosynthesis; Pyruvate metabolism
